Glycogen biosynthesis in Fuscovulum blasticum DSM 2131

Class: Glycan biosynthesis. Proteins placed by automatic annotation (unreviewed entries).

Member: glucose-1-phosphate adenylyltransferase (EC 2.7.7.27). Genes: glgC (C5F44_06805, A0A2T4JAQ9)
  alpha-D-glucose 1-phosphate + ATP + H(+) = ADP-alpha-D-glucose + diphosphate [RHEA:12120]
Member: starch synthase (EC 2.4.1.21). Genes: glgA (C5F44_06800, A0A2T4JAS3)
  [(1->4)-alpha-D-glucosyl](n) + ADP-alpha-D-glucose = [(1->4)-alpha-D-glucosyl](n+1) + ADP + H(+) [RHEA:18189]
Other members. Genes: glgB (C5F44_06810, A0A2T4JAQ8)
